ccrgem Chondrus 1.3: L-tryptophan degradation XI (mammalian, via kynurenine)
Organism: Chondrus crispus
5 reactions and 5 genes.

1. D-tryptophan:oxygen 2,3-oxidoreductase (decyclizing) (RXN-8665)
   oxygen + L-tryptophan → N-formylkynurenine  (cytosol)
   Genes: CHC_T00007484001_1

2. Kynurenine 3-monooxygenase (KYNURENINE-3-MONOOXYGENASE-RXN)
   oxygen + L-kynurenine + NADPH + H+ → 3-hydroxy-L-kynurenine + H2O + NADP+  (cytosol)
   Genes: (CHC_T00006269001_1) or (CHC_T00004849001_1)

3. Kynureninase (3-HYDROXY-KYNURENINASE-RXN)
   3-hydroxy-L-kynurenine + H2O → H+ + L-alanine + 3-hydroxyanthranilate  (cytosol)
   Genes: CHC_T00002784001_1

4. 3-Hydroxyanthranilate:oxygen 3,4-oxidoreductase (decyclizing) (1.13.11.6-RXN)
   oxygen + 3-hydroxyanthranilate → aminocarboxymuconate semialdehyde + H+  (cytosol)
   Genes: CHC_T00004932001_1

5. L-Kynurenine hydrolase (KYNURENINASE-RXN)
   H2O + L-kynurenine → H+ + L-alanine + anthranilate  (cytosol)
   Genes: CHC_T00002784001_1